Organism: Noviherbaspirillum autotrophicum. Proteins placed by automatic annotation (unreviewed entries).

Member: hydroxybutyrate-dimer hydrolase (EC 3.1.1.22). Genes: TSA66_18440 (A0A0C1YP15)
  (3R)-hydroxybutanoate dimer + H2O = 2 (R)-3-hydroxybutanoate + H(+) [RHEA:10172]

Pathway: butanoate metabolism (lipid metabolism) in Noviherbaspirillum autotrophicum.
